Multi-process regulation > phosphatidylinositol and inositol phosphate system > degradation > phosphoinositide 3-phosphatase (PTEN)
Zostera marina, MapMan bin assignment (PLAZA 5.0)

Identifier: 27.5.2.5
Parent bin: Multi-process regulation > phosphatidylinositol and inositol phosphate system > degradation

Genes assigned to this bin (2):
- Zosma01g09840
- Zosma06g28190
